One subsystem of EMBL GEMs Tateyamaria omphalii DOK1 4, a genome-scale metabolic model of Tateyamaria omphalii DOK1 4: 7 reactions and 6 genes.
The model file names no subsystems; reactions are grouped by the subsystem or pathway that their identifiers have in BiGG, VMH, KEGG or MetaCyc, so a group may be only a fragment of its pathway.

- H2O + 3'-AMP -> Adenosine + Phosphate in the cytosol. 3  nucleotidase  3  AMP (EC 3.1.3.6), encoded by WP_076627384.1.
- H2O + 3'-UMP -> Phosphate + Uridine in the cytosol. 3  nucleotidase  3  UMP (EC 3.1.3.6), encoded by WP_076627384.1.
- H2O + 3'-cmp -> Cytidine + Phosphate in the cytosol. 3  nucleotidase  3  cMP (EC 3.1.3.6), encoded by WP_076627384.1.
- H2O + 3'-GMP -> Guanosine + Phosphate in the cytosol. 3  nucleotidase  guanosine 3  phosphate (EC 3.1.3.6), encoded by WP_076627384.1.
- ATP + N2-Formyl-N1-(5-phospho-D-ribosyl)glycinamide + L-Glutamine + H2O -> ADP + 2-(Formamido)-N1-(5-phospho-D-ribosyl)acetamidine + L-Glutamate + 2 H+ + Phosphate in the cytosol. Phosphoribosylformylglycinamidine synthase (EC 6.3.5.3), encoded by WP_076627252.1 and WP_076627566.1 and WP_076630171.1.
- ATP + 2-(Formamido)-N1-(5-phospho-D-ribosyl)acetamidine -> ADP + 5-amino-1-(5-phospho-D-ribosyl)imidazole + H+ + Phosphate in the cytosol. Phosphoribosylaminoimidazole synthetase (EC 6.3.3.1), encoded by WP_076627243.1.
- 2 H2O + O2 + Urate -> Allantoin + CO2 + Hydrogen peroxide in the cytosol. Uricase (EC 1.7.3.3), encoded by WP_076629817.1.

Subsystem: Nucleotides and nucleic acids